sporopollenin precursors biosynthesis

Organism: Zea mays HP301
Source: MaizeGDB_E2P2_HP301 E2P2 pathway table (computationally predicted pathway/genome database)

Identifier: PWY-6733
Synonyms: sporopollenin monomer biosynthesis
Pathway class: Metabolic Clusters; Plant Cell Structures
Evidence in the reference record: experimental
References: PMID 21193572

Summary (from the reference record of this pathway):
Sporopollenin is a complex polymer that constitutes the outer (exine) layer of spores and pollen wall. The sporopollenin polymer confers on the exine physical strength, chemical inertness and elasticity. The chemical composition of sporopollenin remains poorly characterized due to its extreme resistance to chemical and biological degradations. However limited data indicates the presence of aliphatic polyhydroxy compounds and phenolic hydroxyl groups [PMID 14713155]. Several genes and their encoded enzymes involved in sporopollenin biosynthesis have been identified in the recent years [PMID 21193572, 19700560, 21193570, 17496121, 19218397]. The genetic and biochemical data further suggest that sporopollenin components include hydroxylated fatty acids and their derived tetraketide α-pyrones. The sporopollenin components are presumably coupled with ester and ether linkages. Nonetheless, the exact chemical nature of the sporopollenin polymer and its components still remains to be elucidated. For example, although in vitro enzyme characterization supports the presence of tetraketide α-pyrones but their occurrence in Arabidopsis has not been reported. CYP704B1, CYP703A2, ACOS5, PKSA, PKSB, TKPR1 and TKPR2 are tightly co-expressed.

Reactions in order:
1. lauroyl-CoA + H2O => H+ + laurate + coenzyme A (EC 3.1.2.2; RXN-9627)
   enzyme: palmitoyl-CoA hydrolase, encoded by Zm00027ab103440, Zm00027ab147200, Zm00027ab435830
2. laurate + NADPH + dioxygen + H+ => 7-hydroxylaurate + NADP+ + H2O (EC 1.14.13.206; RXN-12186)
   no enzyme is linked to this step in the database
3. coenzyme A + 7-hydroxylaurate + ATP => 7-hydroxylauroyl-CoA + diphosphate + AMP (EC 6.2.1.3; RXN-12184)
   enzyme: long-chain-fatty-acid--CoA ligase, encoded by Zm00027ab083310, Zm00027ab094320, Zm00027ab119420, Zm00027ab139140, Zm00027ab154380, Zm00027ab158700, Zm00027ab158860, Zm00027ab160190, Zm00027ab199130, Zm00027ab199930, Zm00027ab204500, Zm00027ab205510, Zm00027ab327090, Zm00027ab370430, Zm00027ab381230, Zm00027ab410450, Zm00027ab413600, Zm00027ab417660, Zm00027ab423730, Zm00027ab440570
4. 7-hydroxylauroyl-CoA + 3 malonyl-CoA + 2 H+ => 2-(8-hydroxy-2-oxotridecyl)-6-oxopyran-4-olate + 3 CO2 + 4 coenzyme A (RXN-16407)
   no enzyme is linked to this step in the database
5. 2-(8-hydroxy-2-oxotridecyl)-6-oxopyran-4-olate + NADPH + H+ => 2-(2,8-dihydroxytridecyl)-6-oxopyran-4-olate + NADP+ (EC 1.1.1; RXN-16406)
   no enzyme is linked to this step in the database
6. 7-hydroxylauroyl-CoA + 2 NADPH + 2 H+ => dodecane-1,7-diol + coenzyme A + 2 NADP+ (EC 1.2.1.84; RXN-16408)
   no enzyme is linked to this step in the database
   follows step 3
7. stearoyl-CoA + H2O => H+ + stearate + coenzyme A (EC 3.1.2.2; RXN-9624)
   no enzyme is linked to this step in the database
8. stearate + dioxygen + a reduced [NADPH-hemoprotein reductase] => 18-hydroxystearate + an oxidized [NADPH-hemoprotein reductase] + H2O (EC 1.14.14.80; RXN-16399)
   no enzyme is linked to this step in the database
9. 18-hydroxystearate + coenzyme A + ATP => 18-hydroxystearoyl-CoA + diphosphate + AMP (EC 6.2.1.3; RXN-16401)
   no enzyme is linked to this step in the database
10. 18-hydroxystearoyl-CoA + 2 NADPH + 2 H+ => 1,18-octadecane-diol + coenzyme A + 2 NADP+ (EC 1.2.1.84; RXN-16405)
   no enzyme is linked to this step in the database
11. oleoyl-CoA + H2O => H+ + oleate + coenzyme A (EC 3.1.2.2; RXN-9666)
   enzyme: palmitoyl-CoA hydrolase, encoded by Zm00027ab103440, Zm00027ab147200, Zm00027ab435830
12. oleate + dioxygen + a reduced [NADPH-hemoprotein reductase] => 18-hydroxyoleate + an oxidized [NADPH-hemoprotein reductase] + H2O (EC 1.14.14.80; RXN-16400)
   no enzyme is linked to this step in the database
13. 18-hydroxyoleate + coenzyme A + ATP => 18-hydroxyoleoyl-CoA + diphosphate + AMP (EC 6.2.1.3; RXN-16402)
   no enzyme is linked to this step in the database
14. 18-hydroxyoleoyl-CoA + 2 NADPH + 2 H+ => (9Z)-octadec-9-ene-1,18-diol + coenzyme A + 2 NADP+ (EC 1.2.1.84; RXN-16404)
   no enzyme is linked to this step in the database
15. palmitoyl-CoA + H2O => H+ + palmitate + coenzyme A (EC 3.1.2.2; PALMITOYL-COA-HYDROLASE-RXN)
   no enzyme is linked to this step in the database
16. palmitate + dioxygen + a reduced [NADPH-hemoprotein reductase] => 16-hydroxypalmitate + an oxidized [NADPH-hemoprotein reductase] + H2O (EC 1.14.14.80; RXN-16398)
   no enzyme is linked to this step in the database
17. 16-hydroxypalmitate + coenzyme A + ATP => 16-hydroxypalmitoyl-CoA + diphosphate + AMP (EC 6.2.1.3; RXN-16389)
   enzyme: long-chain-fatty-acid--CoA ligase, encoded by Zm00027ab083310, Zm00027ab094320, Zm00027ab119420, Zm00027ab139140, Zm00027ab154380, Zm00027ab158700, Zm00027ab158860, Zm00027ab160190, Zm00027ab199130, Zm00027ab199930, Zm00027ab204500, Zm00027ab205510, Zm00027ab327090, Zm00027ab370430, Zm00027ab381230, Zm00027ab410450, Zm00027ab413600, Zm00027ab417660, Zm00027ab423730, Zm00027ab440570
18. 16-hydroxypalmitoyl-CoA + 2 NADPH + 2 H+ => 1,16-hexadecane-diol + coenzyme A + 2 NADP+ (EC 1.2.1.84; RXN-16403)
   enzyme: alcohol-forming fatty acyl-CoA reductase (NADPH), encoded by Zm00027ab039770, Zm00027ab039780, Zm00027ab112870, Zm00027ab178380, Zm00027ab204900, Zm00027ab312890, Zm00027ab407730

Genes (30): Zm00027ab103440, Zm00027ab147200, Zm00027ab435830, Zm00027ab083310, Zm00027ab094320, Zm00027ab119420, Zm00027ab139140, Zm00027ab154380, Zm00027ab158700, Zm00027ab158860, Zm00027ab160190, Zm00027ab199130, Zm00027ab199930, Zm00027ab204500, Zm00027ab205510, Zm00027ab327090, Zm00027ab370430, Zm00027ab381230, Zm00027ab410450, Zm00027ab413600, Zm00027ab417660, Zm00027ab423730, Zm00027ab440570, Zm00027ab039770, Zm00027ab039780, Zm00027ab112870, Zm00027ab178380, Zm00027ab204900, Zm00027ab312890, Zm00027ab407730
